UDP-alpha-D-xylose biosynthesis in Arthrobacter pigmenti

Class: Nucleotide-sugar biosynthesis. Proteins placed by automatic annotation (unreviewed entries).

Other members. Genes: BJ994_001727 (A0A846RWP4)
